Organism: Linum usitatissimum
Source: PlantRegMap
Method: promoter motif matches that lie in conserved elements or pass the FunTFBS conservation filter

Targets with a functional binding site (FunTFBS) (85):
Lus10040030.g, Lus10015228.g, Lus10016599.g, Lus10022547.g, Lus10019252.g, Lus10026001.g, Lus10023140.g, Lus10018623.g, Lus10019540.g, Lus10026616.g, Lus10010199.g, Lus10042058.g, Lus10001671.g, Lus10031899.g, Lus10028861.g, Lus10010990.g, Lus10039322.g, Lus10026849.g, Lus10028972.g, Lus10038494.g, Lus10011590.g, Lus10030217.g, Lus10026241.g, Lus10011572.g, Lus10004594.g,
Lus10015052.g, Lus10034688.g, Lus10029240.g, Lus10041055.g, Lus10003996.g, Lus10001360.g, Lus10002588.g, Lus10004022.g, Lus10012972.g, Lus10043129.g, Lus10030120.g, Lus10036596.g, Lus10038940.g, Lus10015548.g, Lus10030889.g, Lus10042554.g, Lus10017846.g, Lus10004095.g, Lus10034137.g, Lus10015622.g, Lus10006297.g, Lus10016745.g, Lus10035265.g, Lus10023315.g, Lus10013361.g,
Lus10019670.g, Lus10001956.g, Lus10026824.g, Lus10019842.g, Lus10006408.g, Lus10000937.g, Lus10017829.g, Lus10016513.g, Lus10038890.g, Lus10043022.g, Lus10005384.g, Lus10002314.g, Lus10030890.g, Lus10032391.g, Lus10016022.g, Lus10004124.g, Lus10006830.g, Lus10008959.g, Lus10014391.g, Lus10018449.g, Lus10027909.g, Lus10008902.g, Lus10007488.g, Lus10001886.g, Lus10019374.g,
Lus10030598.g, Lus10039857.g, Lus10018412.g, Lus10006831.g, Lus10014821.g, Lus10007955.g, Lus10031824.g, Lus10040782.g, Lus10036390.g, Lus10031254.g

Regulon: Lus10033938.g targets
